Glycolysis in Salipiger abyssi JLT2014

Genome GCF_001975705.1 (Alphaproteobacteria); 11 of 18 orthologous groups present.

- Glk, Glucokinase (COG0837; EC 2.7.1.2): Ga0080574_RS22360 (WP_076704849.1, 322 aa)
  D-glucose + ATP = D-glucose 6-phosphate + ADP + H(+)
- Pgi, Glucose-6-phosphate isomerase (COG0166; EC 5.3.1.9): Ga0080574_RS20180 (WP_076703706.1, 526 aa)
  alpha-D-glucose 6-phosphate = beta-D-fructose 6-phosphate
- RbsK, 6-phosphofructokinase, ribokinase family (COG0524; EC 2.7.1.11): Ga0080574_RS02400 (WP_076694955.1, 302 aa), Ga0080574_RS11560 (WP_076699057.1, 292 aa), Ga0080574_RS12340 (WP_076699476.1, 337 aa), Ga0080574_RS15500 (WP_076701441.1, 299 aa), Ga0080574_RS21995 (WP_076704639.1, 297 aa)
  beta-D-fructose 6-phosphate + ATP = beta-D-fructose 1,6-bisphosphate + ADP + H(+)
- Fba, Fructose bisphosphate aldolase, class II (COG0191; EC 4.1.2.13): Ga0080574_RS17545 (WP_076702735.1, 359 aa)
  beta-D-fructose 1,6-bisphosphate = D-glyceraldehyde 3-phosphate + dihydroxyacetone phosphate
- Fba1, Fructose bisphosphate aldolase, class I (COG3588; EC 4.1.2.13): Ga0080574_RS20440 (WP_076703792.1, 297 aa)
  beta-D-fructose 1,6-bisphosphate = D-glyceraldehyde 3-phosphate + dihydroxyacetone phosphate
- TpiA, Triosephosphate isomerase (COG0149; EC 5.3.1.1): Ga0080574_RS19925 (WP_076706075.1, 248 aa)
  D-glyceraldehyde 3-phosphate = dihydroxyacetone phosphate
- GapA, Glyceraldehyde-3-phosphate dehydrogenase (COG0057; EC 1.2.1.12): Ga0080574_RS15410 (WP_076701376.1, 332 aa), Ga0080574_RS17555 (WP_076702739.1, 333 aa), Ga0080574_RS22440 (WP_076704889.1, 335 aa), Ga0080574_RS22700 (WP_076705010.1, 333 aa)
  D-glyceraldehyde 3-phosphate + phosphate + NAD(+) = (2R)-3-phospho-glyceroyl phosphate + NADH + H(+)
- Pgk, 3-phosphoglycerate kinase (COG0126; EC 2.7.2.3): Ga0080574_RS17550 (WP_076702737.1, 402 aa), Ga0080574_RS19750 (WP_076703543.1, 392 aa)
  (2R)-3-phosphoglycerate + ATP = (2R)-3-phospho-glyceroyl phosphate + ADP
- GpmI, Phosphoglycerate mutase, BPG-independent (COG0696; EC 5.4.2.12): Ga0080574_RS12160 (WP_076699391.1, 505 aa)
  (2R)-2-phosphoglycerate = (2R)-3-phosphoglycerate
- Eno, Enolase (COG0148; EC 4.2.1.11): Ga0080574_RS22410 (WP_076704876.1, 424 aa)
  (2R)-2-phosphoglycerate = phosphoenolpyruvate + H2O
- PykF, Pyruvate kinase (COG0469; EC 2.7.1.40): Ga0080574_RS08650 (WP_076697211.1, 481 aa), Ga0080574_RS23050 (WP_156876434.1, 525 aa)
  pyruvate + ATP = phosphoenolpyruvate + ADP + H(+)
Not found in this genome: Hxk (COG5026), OxdD (COG2140), PfkA (COG0205), Pfk2 (COG4809), FbaB (COG1830), GpmA (COG0588), ApgM (COG3635)
